A KEGG organism pathway
Organism: Tachysurus vachellii (Eukaryotes > Animals > Fishes > Siluriformes)
Projected from a reference pathway through KEGG orthologs, so not all of it need apply to this organism.

[Reaction sequence 1]
1. L-Tryptophan => L-Formylkynurenine. L-Tryptophan + Oxygen <=> L-Formylkynurenine (R00678, EC 1.13.11.11, 1.13.11.52). Catalysed by tryptophan 2,3-dioxygenase: tdo2b (132841601); indoleamine 2,3-dioxygenase: ido1 (132853496).
2. L-Formylkynurenine => L-Kynurenine. L-Formylkynurenine + H2O <=> Formate + L-Kynurenine (R01959, EC 3.5.1.9). Catalysed by arylformamidase: afmid (132855883).
3. L-Kynurenine => 3-Hydroxy-L-kynurenine. L-Kynurenine + Oxygen + NADPH + H+ <=> 3-Hydroxy-L-kynurenine + NADP+ + H2O (R01960, EC 1.14.13.9). Catalysed by kynurenine 3-monooxygenase: 132847486.
4. 3-Hydroxy-L-kynurenine => 3-Hydroxyanthranilate. 3-Hydroxy-L-kynurenine + H2O <=> 3-Hydroxyanthranilate + L-Alanine (R02668, EC 3.7.1.3). Catalysed by kynureninase: kynu (132844915).
5. 3-Hydroxyanthranilate => 2-Amino-3-carboxymuconate semialdehyde. 3-Hydroxyanthranilate + Oxygen <=> 2-Amino-3-carboxymuconate semialdehyde (R02665, EC 1.13.11.6). Catalysed by 3-hydroxyanthranilate 3,4-dioxygenase: haao (132847124).
6. 2-Amino-3-carboxymuconate semialdehyde => 2-Aminomuconate semialdehyde. 2-Amino-3-carboxymuconate semialdehyde <=> 2-Aminomuconate semialdehyde + CO2 (R04323, EC 4.1.1.45). Catalysed by aminocarboxymuconate-semialdehyde decarboxylase: acmsd (132849836).
7. 2-Aminomuconate semialdehyde => 2-Aminomuconate. 2-Aminomuconate semialdehyde + NAD+ + H2O <=> 2-Aminomuconate + H+ + NADH (R03889, EC 1.2.1.32). Catalysed by aminomuconate-semialdehyde dehydrogenase: aldh8a1 (132862306).

[Reaction sequence 2]
1. L-Tryptophan => 5-Hydroxy-L-tryptophan. Tetrahydrobiopterin + L-Tryptophan + Oxygen <=> 5-Hydroxy-L-tryptophan + Dihydrobiopterin + H2O (R01814, EC 1.14.16.4). Catalysed by tryptophan 5-monooxygenase: tph1b (132838695), tph2 (132851283), tph1a (132857334).
2. 5-Hydroxy-L-tryptophan => Serotonin. 5-Hydroxy-L-tryptophan <=> Serotonin + CO2 (R02701, EC 4.1.1.28). Catalysed by aromatic-L-amino-acid/L-tryptophan decarboxylase: ddc (132845419).
3. Serotonin => N-Acetylserotonin. Acetyl-CoA + Serotonin <=> CoA + N-Acetylserotonin (R02911, EC 2.3.1.87). Catalysed by arylalkylamine N-acetyltransferase: aanat1 (132844830), aanat2 (132864220).
4. N-Acetylserotonin => Melatonin. S-Adenosyl-L-methionine + N-Acetylserotonin <=> S-Adenosyl-L-homocysteine + Melatonin (R03130, EC 2.1.1.4). Catalysed by acetylserotonin O-methyltransferase: asmt (132850570), asmt2 (132852046).

[Further reactions]
- L-Tryptophan => Tryptamine. L-Tryptophan <=> Tryptamine + CO2 (R00685, EC 4.1.1.105, 4.1.1.28). Catalysed by aromatic-L-amino-acid/L-tryptophan decarboxylase: ddc.
- 3-Hydroxyanthranilate => Cinnavalininate. 2 3-Hydroxyanthranilate + 4 Oxygen <=> Cinnavalininate + 2 Superoxide + 2 Hydrogen peroxide + 2 H+ (R02670, EC 1.11.1.6). Catalysed by catalase: cat (132856609).
- Indole-3-acetaldehyde => Indole-3-acetate. Indole-3-acetaldehyde + NAD+ + H2O <=> Indole-3-acetate + NADH + H+ (R02678, EC 1.2.1.3). Catalysed by aldehyde dehydrogenase (NAD+): 132855144, 132857677, aldh3a2a (132857680), aldh3a2b (132860301), aldh16a1 (132860807); aldehyde dehydrogenase family 9 member A1: aldh9a1b (132848237), aldh9a1a.1 (132853470); aldehyde dehydrogenase family 7 member A1: aldh7a1 (132863281).
- L-Tryptophan => Indolepyruvate. L-Tryptophan + H2O + Oxygen <=> Indolepyruvate + Ammonia + Hydrogen peroxide (R00677, EC 1.4.3.2). Catalysed by L-amino-acid oxidase: il4i1 (132857847).
- L-Formylkynurenine => Formylanthranilate. L-Formylkynurenine + H2O <=> Formylanthranilate + L-Alanine (R03936, EC 3.7.1.3). Catalysed by kynureninase: kynu.
- Formylanthranilate => Anthranilate. Formylanthranilate + H2O <=> Formate + Anthranilate (R00988, EC 3.5.1.9). Catalysed by arylformamidase: afmid.
- L-Kynurenine => Anthranilate. L-Kynurenine + H2O <=> Anthranilate + L-Alanine (R00987, EC 3.7.1.3). Catalysed by kynureninase: kynu.
- L-Kynurenine => 4-(2-Aminophenyl)-2,4-dioxobutanoate. L-Kynurenine + 2-Oxoglutarate <=> 4-(2-Aminophenyl)-2,4-dioxobutanoate + L-Glutamate (R01956, EC 2.6.1.7). Catalysed by kynurenine---oxoglutarate transaminase / cysteine-S-conjugate beta-lyase / glutamine---phenylpyruvate transaminase: 132840628, 132840955, 132840968, 132844396; kynurenine/2-aminoadipate aminotransferase: aadat (132848899).
- 3-Hydroxy-L-kynurenine => 4-(2-Amino-3-hydroxyphenyl)-2,4-dioxobutanoate. 3-Hydroxy-L-kynurenine + 2-Oxoglutarate <=> 4-(2-Amino-3-hydroxyphenyl)-2,4-dioxobutanoate + L-Glutamate (R04171, EC 2.6.1.7). Catalysed by kynurenine---oxoglutarate transaminase / cysteine-S-conjugate beta-lyase / glutamine---phenylpyruvate transaminase: 132840628, 132840955, 132840968, 132844396; kynurenine/2-aminoadipate aminotransferase: aadat.
- 3-Hydroxykynurenamine => 4,8-Dihydroxyquinoline. 3-Hydroxykynurenamine + Oxygen <=> 4,8-Dihydroxyquinoline + Ammonia + Hydrogen peroxide (R04907, EC 1.4.3.4). Catalysed by monoamine oxidase: maoa (132850152), si:ch211-127i16.2 (132863410).
- 2-Oxoadipate => Glutaryl-CoA. 2-Oxoadipate + CoA + NAD+ <=> Glutaryl-CoA + CO2 + NADH + H+ (R01933, EC 1.2.1.-). Catalysed by dihydrolipoyl dehydrogenase: dldh (132857066); 2-oxoglutarate dehydrogenase E2 component (dihydrolipoamide succinyltransferase): dlst (132852255); 2-oxoadipate dehydrogenase E1 component: dhtkd1 (132856669).
- Glutaryl-CoA => Crotonoyl-CoA. Glutaryl-CoA + Electron-transferring flavoprotein <=> Crotonoyl-CoA + Reduced electron-transferring flavoprotein + CO2 (R02488, EC 1.3.8.6). Catalysed by glutaryl-CoA dehydrogenase: gcdhb (132861344).
- Crotonoyl-CoA => (S)-3-Hydroxybutanoyl-CoA. (S)-3-Hydroxybutanoyl-CoA <=> Crotonoyl-CoA + H2O (R03026, EC 4.2.1.17). Catalysed by enoyl-CoA hydratase: echs1 (132847417); enoyl-CoA hydratase / 3-hydroxyacyl-CoA dehydrogenase / 3,2-trans-enoyl-CoA isomerase: ehhadh (132850513); enoyl-CoA hydratase / long-chain 3-hydroxyacyl-CoA dehydrogenase: hadhab (132852655), hadhaa (132855051).
- (S)-3-Hydroxybutanoyl-CoA => Acetoacetyl-CoA. (S)-3-Hydroxybutanoyl-CoA + NAD+ <=> Acetoacetyl-CoA + NADH + H+ (R01975, EC 1.1.1.35). Catalysed by 3-hydroxyacyl-CoA dehydrogenase: hadh (132847604); enoyl-CoA hydratase / 3-hydroxyacyl-CoA dehydrogenase / 3,2-trans-enoyl-CoA isomerase: ehhadh.
- Acetoacetyl-CoA => Acetyl-CoA. 2 Acetyl-CoA <=> CoA + Acetoacetyl-CoA (R00238, EC 2.3.1.9). Catalysed by acetyl-CoA C-acetyltransferase: acat2 (132843210), acat1 (132863438).
- 5-Hydroxy-L-tryptophan => 5-Hydroxy-N-formylkynurenine. 5-Hydroxy-L-tryptophan + Oxygen <=> 5-Hydroxy-N-formylkynurenine (R02702, EC 1.13.11.52). Catalysed by indoleamine 2,3-dioxygenase: ido1.
- 5-Hydroxy-N-formylkynurenine => 5-Hydroxykynurenine. 5-Hydroxy-N-formylkynurenine + H2O <=> 5-Hydroxykynurenine + Formate (R04911, EC 3.5.1.9). Catalysed by arylformamidase: afmid.
- 5-Hydroxykynurenine => 5-Hydroxykynurenamine. 5-Hydroxykynurenamine + CO2 <=> 5-Hydroxykynurenine (R04909, EC 4.1.1.28). Catalysed by aromatic-L-amino-acid/L-tryptophan decarboxylase: ddc.
- 5-Hydroxykynurenamine => 4,6-Dihydroxyquinoline. 5-Hydroxykynurenamine + H2O + Oxygen <=> 4,6-Dihydroxyquinoline + Ammonia + Hydrogen peroxide + H2O (R04908, EC 1.4.3.4). Catalysed by monoamine oxidase: maoa, si:ch211-127i16.2.
- Serotonin => 5-Hydroxyindoleacetaldehyde. Serotonin + H2O + Oxygen <=> 5-Hydroxyindoleacetaldehyde + Ammonia + Hydrogen peroxide (R02908, EC 1.4.3.4). Catalysed by monoamine oxidase: maoa, si:ch211-127i16.2.
- 5-Hydroxyindoleacetaldehyde => 5-Hydroxyindoleacetate. 5-Hydroxyindoleacetaldehyde + NAD+ + H2O <=> 5-Hydroxyindoleacetate + H+ + NADH (R04903, EC 1.2.1.3). Catalysed by aldehyde dehydrogenase (NAD+): 132855144, 132857677, aldh3a2a, aldh3a2b, aldh16a1; aldehyde dehydrogenase family 9 member A1: aldh9a1b, aldh9a1a.1; aldehyde dehydrogenase family 7 member A1: aldh7a1.
- 5-Hydroxyindoleacetate => 5-Methoxyindoleacetate. S-Adenosyl-L-methionine + 5-Hydroxyindoleacetate <=> S-Adenosyl-L-homocysteine + 5-Methoxyindoleacetate (R04905, EC 2.1.1.4). Catalysed by acetylserotonin O-methyltransferase: asmt, asmt2.
- 5-Hydroxyindoleacetaldehyde => 5-Hydroxyindoleacetate. 5-Hydroxyindoleacetaldehyde + Oxygen + H2O <=> 5-Hydroxyindoleacetate + Hydrogen peroxide (R04904, EC 1.2.3.1). Catalysed by aldehyde oxidase: 132838856.
- Serotonin => Formyl-5-hydroxykynurenamine. Serotonin + Oxygen <=> Formyl-5-hydroxykynurenamine (R02909, EC 1.13.11.52). Catalysed by indoleamine 2,3-dioxygenase: ido1.
- Melatonin => Formyl-N-acetyl-5-methoxykynurenamine. Melatonin + Oxygen <=> Formyl-N-acetyl-5-methoxykynurenamine (R03628, EC 1.13.11.52). Catalysed by indoleamine 2,3-dioxygenase: ido1.
- Melatonin => 6-Hydroxymelatonin. Melatonin + [Reduced NADPH---hemoprotein reductase] + Oxygen <=> 6-Hydroxymelatonin + [Oxidized NADPH---hemoprotein reductase] + H2O (R03629, EC 1.14.14.1). Catalysed by cytochrome P450 family 1 subfamily B1: cyp1b1 (132847483).
- Tryptamine => Indole-3-acetaldehyde. Tryptamine + H2O + Oxygen <=> Indole-3-acetaldehyde + Ammonia + Hydrogen peroxide (R02173, EC 1.4.3.22, 1.4.3.4). Catalysed by monoamine oxidase: maoa, si:ch211-127i16.2; diamine oxidase: aoc1 (132845586).

This pathway is Tryptophan metabolism - Tachysurus vachellii.
KEGG pathway tvc00380
Class: Metabolism > Amino acid metabolism

[Modules complete in this genome]
- Melatonin biosynthesis, animals, tryptophan => serotonin => melatonin (M00037)
- Tryptophan metabolism, tryptophan => kynurenine => 2-aminomuconate (M00038)
